Malonyl-CoA biosynthesis in Calidifontibacter indicus

Class: Lipid metabolism. Proteins placed by automatic annotation (unreviewed entries).

Other members. Genes: DFJ65_1851 (A0A3D9US55)
